Oxidative phosphorylation in Helicobacter cetorum MIT 99-5656

Class: Energy metabolism. Proteins placed by automatic annotation (unreviewed entries).

Member: cytochrome-c oxidase (EC 7.1.1.9). Genes: HCD_03215 (I0ERU0)
  4 Fe(II)-[cytochrome c] + O2 + 8 H(+)(in) = 4 Fe(III)-[cytochrome c] + 2 H2O + 4 H(+)(out) [RHEA:11436]
Other members. Genes: HCD_03200 (I0ERT7)
